Peptidoglycan biosynthesis in Pontibacter burrus

Class: Cell wall biogenesis. Proteins placed by automatic annotation (unreviewed entries).

Member: D-alanine--D-alanine ligase (EC 6.3.2.4). Genes: ddl (GXP69_16505, A0A6B3LU06)
  2 D-alanine + ATP = D-alanyl-D-alanine + ADP + phosphate + H(+) [RHEA:11224]
Member: UDP-N-acetylmuramate dehydrogenase (EC 1.3.1.98). Genes: murB (GXP69_06680, A0A6B3LV67)
  UDP-N-acetyl-alpha-D-muramate + NADP(+) = UDP-N-acetyl-3-O-(1-carboxyvinyl)-alpha-D-glucosamine + NADPH + H(+) [RHEA:12248]
Member: glutamate racemase (EC 5.1.1.3). Genes: murI (GXP69_05570, A0A6B3LSG4)
  L-glutamate = D-glutamate [RHEA:12813]
Member: UDP-N-acetylmuramoyl-L-alanine--D-glutamate ligase (EC 6.3.2.9). Genes: murD (GXP69_06560, A0A6B3LUZ4)
  UDP-N-acetyl-alpha-D-muramoyl-L-alanine + D-glutamate + ATP = UDP-N-acetyl-alpha-D-muramoyl-L-alanyl-D-glutamate + ADP + phosphate + H(+) [RHEA:16429]
Member: UDP-N-acetylglucosamine 1-carboxyvinyltransferase (EC 2.5.1.7). Genes: murA (GXP69_06700, A0A6B3LTN8)
  phosphoenolpyruvate + UDP-N-acetyl-alpha-D-glucosamine = UDP-N-acetyl-3-O-(1-carboxyvinyl)-alpha-D-glucosamine + phosphate [RHEA:18681]
Member: UDP-N-acetylmuramate--L-alanine ligase (EC 6.3.2.8). Genes: murC (GXP69_06575, A0A6B3LN86)
  UDP-N-acetyl-alpha-D-muramate + L-alanine + ATP = UDP-N-acetyl-alpha-D-muramoyl-L-alanine + ADP + phosphate + H(+) [RHEA:23372]
Member: UDP-N-acetylmuramoyl-L-alanyl-D-glutamate--2,6-diaminopimelate ligase (EC 6.3.2.13). Genes: murE (GXP69_06550, A0A6B3LTK8)
  UDP-N-acetyl-alpha-D-muramoyl-L-alanyl-D-glutamate + meso-2,6-diaminopimelate + ATP = UDP-N-acetyl-alpha-D-muramoyl-L-alanyl-gamma-D-glutamyl-meso-2,6-diaminopimelate + ADP + phosphate + H(+) [RHEA:23676]
Member: peptidoglycan glycosyltransferase (EC 2.4.99.28). Genes: mtgA (GXP69_09310, A0A6B3LWR0)
  [GlcNAc-(1->4)-Mur2Ac(oyl-L-Ala-gamma-D-Glu-L-Lys-D-Ala-D-Ala)](n)-di-trans,octa-cis-undecaprenyl diphosphate + beta-D-GlcNAc-(1->4)-Mur2Ac(oyl-L-Ala-gamma-D-Glu-L-Lys-D-Ala-D-Ala)-di-trans,octa-cis-undecaprenyl diphosphate = [GlcNAc-(1->4)-Mur2Ac(oyl-L-Ala-gamma-D-Glu-L-Lys-D-Ala-D-Ala)](n+1)-di-trans,octa-cis-undecaprenyl diphosphate + di-trans,octa-cis-undecaprenyl diphosphate + H(+) [RHEA:23708]
Member: UDP-N-acetylmuramoyl-tripeptide--D-alanyl-D-alanine ligase (EC 6.3.2.10). Genes: murF (GXP69_02985, A0A6B3LIZ6)
  D-alanyl-D-alanine + UDP-N-acetyl-alpha-D-muramoyl-L-alanyl-gamma-D-glutamyl-meso-2,6-diaminopimelate + ATP = UDP-N-acetyl-alpha-D-muramoyl-L-alanyl-gamma-D-glutamyl-meso-2,6-diaminopimeloyl-D-alanyl-D-alanine + ADP + phosphate + H(+) [RHEA:28374]
Member: phospho-N-acetylmuramoyl-pentapeptide-transferase (EC 2.7.8.13). Genes: mraY (GXP69_06555, A0A6B3LKQ0)
  UDP-N-acetyl-alpha-D-muramoyl-L-alanyl-gamma-D-glutamyl-meso-2,6-diaminopimeloyl-D-alanyl-D-alanine + di-trans,octa-cis-undecaprenyl phosphate = di-trans,octa-cis-undecaprenyl diphospho-N-acetyl-alpha-D-muramoyl-L-alanyl-D-glutamyl-meso-2,6-diaminopimeloyl-D-alanyl-D-alanine + UMP [RHEA:28386]
Member: undecaprenyldiphospho-muramoylpentapeptide beta-N-acetylglucosaminyltransferase (EC 2.4.1.227). Genes: murG (GXP69_06570, A0A6B3LKA1)
  di-trans,octa-cis-undecaprenyl diphospho-N-acetyl-alpha-D-muramoyl-L-alanyl-D-glutamyl-meso-2,6-diaminopimeloyl-D-alanyl-D-alanine + UDP-N-acetyl-alpha-D-glucosamine = di-trans,octa-cis-undecaprenyl diphospho-[N-acetyl-alpha-D-glucosaminyl-(1->4)]-N-acetyl-alpha-D-muramoyl-L-alanyl-D-glutamyl-meso-2,6-diaminopimeloyl-D-alanyl-D-alanine + UDP + H(+) [RHEA:31227]
Other members. Genes: GXP69_14560 (A0A6B3LPU0), GXP69_16195 (A0A6B3LQV9)
